Valine, leucine and isoleucine degradation in Drosophila virilis
Subsystem of Path2Models BMID000000140759, a genome-scale metabolic model of Drosophila virilis. It holds 35 reactions and 33 genes.
The model assigns no subsystems; reactions are grouped by the KEGG pathway of their KEGG reaction, so a group may be only a fragment of its pathway. Arrows are two-way because the pipeline did not curate directions.

reaction | equation | compartment | EC | gene rule | PMID
MNXR3946_i: succinyl-CoA:acetoacetate CoA-transferase | acetoacetate + succinyl-CoA(5-) <-> acetoacetyl-CoA(4-) + succinate(2-) | intracellular | 2.8.3.5 | SCOT [Dvir_GJ11929] | -
MNXR341_i: Acetyl-CoA:acetyl-CoA C-acetyltransferase | CoA + acetoacetyl-CoA(4-) <-> 2 acetyl-CoA(4-) | intracellular | 2.3.1.16, 2.3.1.9 | Acat2 [Dvir_GJ12146] or Acat1 [Dvir_GJ16378] | -
MNXR2982_i: acetyl-CoA:acetoacetyl-CoA C-acetyltransferase (thioester-hydrolysing, carboxymethyl-forming) | H(+) + CoA + (3S)-3-hydroxy-3-methylglutaryl-CoA(5-) <-> acetoacetyl-CoA(4-) + H2O + acetyl-CoA(4-) | intracellular | 2.3.3.10, 4.1.3.5 | Hmgs [Dvir_GJ15089] | -
MNXR2984_i: (S)-3-hydroxy-3-methylglutaryl-CoA acetoacetate-lyase (acetyl-CoA-forming) | acetoacetate + acetyl-CoA(4-) <-> (3S)-3-hydroxy-3-methylglutaryl-CoA(5-) | intracellular | 4.1.3.4 | Hmgcl [Dvir_GJ17557] | -
MNXR31881_i: (S)-3-Hydroxy-3-methylglutaryl-CoA hydro-lyase (trans-3-methylglutaconyl-CoA-forming) | H2O + 3-methylglutaconyl-CoA <-> (3S)-3-hydroxy-3-methylglutaryl-CoA(5-) | intracellular | 4.2.1.18 | LOC6625523 [Dvir_GJ21004] | -
MNXR342_i: acetyl-CoA:propanoyl-CoA 2-C-acetyltransferase | CoA + 2-methylacetoacetyl-CoA(4-) <-> acetyl-CoA(4-) + propionyl-CoA(4-) | intracellular | 2.3.1.16, 2.3.1.9 | yip2 [Dvir_GJ17549] or Mtpbeta [Dvir_GJ20459] | -
MNXR3609_i: (S)-Methylmalonate semialdehyde:NAD+ oxidoreductase (CoA-propanoylating) | CoA + NAD(+) + (S)-methylmalonate semialdehyde <-> NADH(2-) + CO(2) + propionyl-CoA(4-) | intracellular | 1.2.1.27 | LOC6634397 [Dvir_GJ15927] | -
MNXR60447_i: R07603 | 2 H(+) + (S)-3-methyl-2-oxovalerate + Thiamine diphosphate <-> CO(2) + 2-Methyl-1-hydroxybutyl-TPP | intracellular | 1.2.4.4 | BckdhA [Dvir_GJ10905] or BckdhB [Dvir_GJ17514] | -
MNXR60448_i: R07604 | H(+) + [Dihydrolipoyllysine-residue (2-methylpropanoyl)transferase] S-(2-methylbutanoyl)dihydrolipoyllysine + Thiamine diphosphate <-> 2-Methyl-1-hydroxybutyl-TPP + Enzyme N6-(lipoyl)lysine | intracellular | 1.2.4.4 | BckdhA [Dvir_GJ10905] or BckdhB [Dvir_GJ17514] | -
MNXR60456_i: enzyme N6-(dihydrolipoyl)lysine:NAD+ oxidoreductase | H(+) + NADH(2-) + Enzyme N6-(lipoyl)lysine <-> dihydrolipoylprotein + NAD(+) | intracellular | 1.8.1.4 | LOC6624439 [Dvir_GJ11371] or Ogdh [Dvir_GJ12039] or LOC6624668 [Dvir_GJ12370] or Dvir_GJ23421 | -
MNXR59455_i: (S)-2-methylbutanoyl-CoA:enzyme N6-(dihydrolipoyl)lysine S-(2-methylbutanoyl)transferase | dihydrolipoylprotein + 2-methylbutanoyl-CoA <-> CoA + [Dihydrolipoyllysine-residue (2-methylpropanoyl)transferase] S-(2-methylbutanoyl)dihydrolipoyllysine | intracellular | 2.3.1.168 | Dbct [Dvir_GJ15870] | -
MNXR15106_i: 2-methylpropanoyl-CoA:enzyme N6-(dihydrolipoyl)lysine S-(2-methylpropanoyl)transferase | dihydrolipoylprotein + isobutyryl-CoA <-> CoA + [Dihydrolipoyllysine-residue (2-methylpropanoyl)transferase] S-(2-methylpropanoyl)dihydrolipoyllysine | intracellular | 2.3.1.168 | Dbct [Dvir_GJ15870] | -
MNXR60444_i: R07600 | H(+) + [Dihydrolipoyllysine-residue (2-methylpropanoyl)transferase] S-(2-methylpropanoyl)dihydrolipoyllysine + Thiamine diphosphate <-> 2-Methyl-1-hydroxypropyl-TPP + Enzyme N6-(lipoyl)lysine | intracellular | 1.2.4.4 | BckdhA [Dvir_GJ10905] or BckdhB [Dvir_GJ17514] | -
MNXR60443_i: R07599 | 2 H(+) + 3-methyl-2-oxobutanoate + Thiamine diphosphate <-> CO(2) + 2-Methyl-1-hydroxypropyl-TPP | intracellular | 1.2.4.4 | BckdhA [Dvir_GJ10905] or BckdhB [Dvir_GJ17514] | -
MNXR60445_i: R07601 | 2 H(+) + 4-methyl-2-oxopentanoate + Thiamine diphosphate <-> CO(2) + 3-Methyl-1-hydroxybutyl-TPP | intracellular | 1.2.4.4 | BckdhA [Dvir_GJ10905] or BckdhB [Dvir_GJ17514] | -
MNXR60446_i: R07602 | H(+) + [Dihydrolipoyllysine-residue (2-methylpropanoyl)transferase] S-(3-methylbutanoyl)dihydrolipoyllysine + Thiamine diphosphate <-> 3-Methyl-1-hydroxybutyl-TPP + Enzyme N6-(lipoyl)lysine | intracellular | 1.2.4.4 | BckdhA [Dvir_GJ10905] or BckdhB [Dvir_GJ17514] | -
MNXR15557_i: 3-methylbutanoyl-CoA:enzyme N6-(dihydrolipoyl)lysine S-(3-methylbutanoyl)transferase | dihydrolipoylprotein + isovaleryl-CoA <-> CoA + [Dihydrolipoyllysine-residue (2-methylpropanoyl)transferase] S-(3-methylbutanoyl)dihydrolipoyllysine | intracellular | 2.3.1.168 | Dbct [Dvir_GJ15870] | -
MNXR15472_i: (S)-Methylmalonate semialdehyde:NAD+ oxidoreductase | H2O + NAD(+) + (S)-methylmalonate semialdehyde <-> 2 H(+) + NADH(2-) + methylmalonate(2-) | intracellular | 1.2.1.3 | Aldh7A1 [Dvir_GJ11906] or Aldh [Dvir_GJ17859] or LOC6630574 [Dvir_GJ24150] | -
MNXR2909_i: (2S,3S)-3-hydroxy-2-methylbutanoyl-CoA:NAD+ oxidoreductase | H(+) + NADH(2-) + 2-methylacetoacetyl-CoA(4-) <-> (2S,3S)-3-hydroxy-2-methylbutanoyl-CoA(4-) + NAD(+) | intracellular | 1.1.1.178, 1.1.1.35 | scu [Dvir_GJ16589] | -
MNXR1873_i: (2S,3S)-3-Hydroxy-2-methylbutanoyl-CoA hydro-liase | H2O + 2-methylbut-2-enoyl-CoA <-> (2S,3S)-3-hydroxy-2-methylbutanoyl-CoA(4-) | intracellular | 4.2.1.17 | Mtpalpha [Dvir_GJ17917] or Echs1 [Dvir_GJ20693] | -
MNXR2960_i: 3-Hydroxy-2-methylpropanoate:NAD+ oxidoreductase | 3-hydroxy-2-isobutyrate + NAD(+) <-> H(+) + NADH(2-) + (S)-methylmalonate semialdehyde | intracellular | 1.1.1.31, 1.1.1.35 | LOC6627203 [Dvir_GJ22064] | -
MNXR30457_i: L-3-amino-isobutanoate:2-oxoglutarate aminotransferase | 2-oxoglutarate + (S)-3-aminoisobutyric acid zwitterion <-> L-glutamate + (S)-methylmalonate semialdehyde | intracellular | 2.6.1.22 | Gabat [Dvir_GJ13734] | -
MNXR32586_i: L-Valine:2-oxoglutarate aminotransferase | 3-methyl-2-oxobutanoate + L-glutamate <-> L-valine zwitterion + 2-oxoglutarate | intracellular | 2.6.1.42, 2.6.1.6 | Bcat [Dvir_GJ14823] | -
MNXR31743_i: L-Isoleucine:2-oxoglutarate aminotransferase | 2-oxoglutarate + L-isoleucine zwitterion <-> (S)-3-methyl-2-oxovalerate + L-glutamate | intracellular | 2.6.1.42, 2.6.1.67 | Bcat [Dvir_GJ14823] | -
MNXR5949_i: L-Isoleucine:oxygen oxidoreductase (deaminating) | H2O + L-isoleucine zwitterion + dioxygen <-> NH4(+) + hydrogen peroxide + (S)-3-methyl-2-oxovalerate | intracellular | 1.4.3.2 | Bcat [Dvir_GJ14823] | -
MNXR5732_i: L-leucine:NAD+ oxidoreductase (deaminating) | H(+) + NADH(2-) + NH4(+) + 4-methyl-2-oxopentanoate <-> L-leucine zwitterion + H2O + NAD(+) | intracellular | 1.4.1.9 | Bcat [Dvir_GJ14823] | -
MNXR31792_i: L-Leucine:2-oxoglutarate aminotransferase | 4-methyl-2-oxopentanoate + L-glutamate <-> L-leucine zwitterion + 2-oxoglutarate | intracellular | 2.6.1.42, 2.6.1.6, 2.6.1.67 | Bcat [Dvir_GJ14823] | -
MNXR14818_i: L-Valine:NAD+ oxidoreductase(deaminating) | H(+) + NADH(2-) + NH4(+) + 3-methyl-2-oxobutanoate <-> L-valine zwitterion + H2O + NAD(+) | intracellular | 1.4.1.23, 1.4.1.9 | Bcat [Dvir_GJ14823] | -
MNXR35990_i: 3-Methylcrotonoyl-CoA:carbon-dioxide ligase (ADP-forming) | H(+) + ADP + phosphate + 3-methylglutaconyl-CoA <-> ATP + 3-methylbut-2-enoyl-CoA + bicarbonate | intracellular | 6.4.1.4 | Mccc2 [Dvir_GJ22177] or Mccc1 [Dvir_GJ23005] | -
MNXR5605_i: 3-Hydroxyisopentyl-CoA hydro-lyase | H2O + 3-methylbut-2-enoyl-CoA <-> 3-hydroxyisovaleryl-CoA | intracellular | 4.2.1.17 | Mtpalpha [Dvir_GJ17917] or Echs1 [Dvir_GJ20693] | -
MNXR54968_i: 3-methylbutanoyl-CoA:(acceptor) 2,3-oxidoreductase | H(+) + isovaleryl-CoA + FAD <-> H(+) + FADH2 + 3-methylbut-2-enoyl-CoA | intracellular | 1.3.8.4, 1.3.8.7, 1.3.99.10, 1.3.99.3 | LOC6623251 [Dvir_GJ12313] or Mcad [Dvir_GJ11482] or Dvir_GJ19560 | -
MNXR59384_i: 2-methylpropanoyl-CoA:(acceptor) 2,3-oxidoreductase | AH2 + methacrylyl-CoA <-> isobutyryl-CoA + an oxidized electron acceptor | intracellular | 1.3.8.1, 1.3.8.7, 1.3.99.-, 1.3.99.12 | LOC6624036 [Dvir_GJ13529] or Mcad [Dvir_GJ11482] or Dvir_GJ19560 or Arc42 [Dvir_GJ10995] | -
MNXR57763_i: (S)-2-methylbutanoyl-CoA:acceptor 2,3-oxidoreductase | AH2 + 2-methylbut-2-enoyl-CoA <-> 2-methylbutanoyl-CoA + an oxidized electron acceptor | intracellular | 1.3.8.1, 1.3.8.7, 1.3.99.12, 1.3.99.2, 1.3.99.3 | LOC6624036 [Dvir_GJ13529] or Mcad [Dvir_GJ11482] or Dvir_GJ19560 or Arc42 [Dvir_GJ10995] | -
MNXR32870_i: (S)-3-Hydroxyisobutyryl-CoA hydro-lyase | H2O + methacrylyl-CoA <-> (S)-3-hydroxyisobutyryl-CoA | intracellular | 4.2.1.17 | Mtpalpha [Dvir_GJ17917] or Echs1 [Dvir_GJ20693] | -
MNXR32754_i: (S)-3-Hydroxyisobutyryl-CoA hydrolase | H2O + (S)-3-hydroxyisobutyryl-CoA <-> H(+) + CoA + 3-hydroxy-2-isobutyrate | intracellular | 3.1.2.4 | Hibch [Dvir_GJ10482] | -

Genes: LOC6624439, Ogdh, LOC6624668, Dvir_GJ23421, Acat2, Acat1, Hmgs, Hmgcl, SCOT, BckdhA, BckdhB, LOC6625523, Mccc2, Mccc1, Mtpalpha, Echs1, LOC6623251, Mcad, Dvir_GJ19560, Bcat, yip2, Mtpbeta, LOC6624036, Arc42, Dbct, Aldh7A1, Aldh, LOC6630574, LOC6634397, Gabat, scu, LOC6627203, Hibch